One subsystem of EMBL GEMs Streptomyces nodosus ATCC 14899, a genome-scale metabolic model of Streptomyces nodosus ATCC 14899: 3 reactions and 3 genes.
The model file names no subsystems; reactions are grouped by the subsystem or pathway that their identifiers have in BiGG, VMH, KEGG or MetaCyc, so a group may be only a fragment of its pathway.

1. Betaine-aldehyde dehydrogenase, EC 1.2.1.8
   Betaine aldehyde + H2O + NAD+ -> Glycine betaine + 2 H+ + NADH  (cytosol)
   Genes: CP978_RS30195 [WP_043446110_1]

2. L-cysteine, EC 4.2.1.22
   Hydrogen sulfide + L-Serine -> L-Cysteine + H2O  (cytosol)
   Genes: CP978_RS02030 [WP_043437038_1]

3. Glycine-cleavage complex, EC 1.4.4.2
   Glycine + H+ + Lipoylprotein -> CO2 + S Aminomethyldihydrolipoylprotein  (cytosol)
   Genes: gcvP [WP_043438361_1]

Subsystem: Glycine, serine and threonine metabolism